One subsystem of EMBL GEMs Streptacidiphilus rugosus AM 16, a genome-scale metabolic model of Streptacidiphilus rugosus AM 16: 10 reactions and 8 genes.
The model file names no subsystems; reactions are grouped by the subsystem or pathway that their identifiers have in BiGG, VMH, KEGG or MetaCyc, so a group may be only a fragment of its pathway.

1. Acyl Carrier Protein Synthase, EC 3.6.1.-
   CoA + H2O -> 2 H+ + Pantetheine 4'-phosphate + Adenosine 3',5'-bisphosphate  (cytosol)
   Genes: WP_051942740.1

2. Futalosine synthase
   Chorismate + H+ + IMP + Phosphoenolpyruvate -> CO2 + 2 Phosphate + Pyruvate + Futalosine  (cytosol)
   Genes: WP_084713218.1

3. Futalosine hydrolase, EC 3.2.2.26
   H2O + Futalosine -> Hypoxanthine + De-hypoxanthine futalosine  (cytosol)

4. Dehypoxanthinylfutalosine cyclase
   2 S-Adenosyl-L-methionine + 2 Flavodoxin reduced + De-hypoxanthine futalosine -> 2 5'-Deoxyadenosine + 2 Flavodoxin semi oxidized + 2 L-Methionine + Cyclic de-hypoxanthine futalosine  (cytosol)
   Genes: WP_037602392.1 or WP_037608295.1

5. 1,4-dihydroxy-6-naphthoate synthase
   Cyclic de-hypoxanthine futalosine -> 1,4-Dihydroxy-2-naphthoate + D-Glyceraldehyde  (cytosol)
   Genes: WP_037608311.1

6. Hydroxymethylpyrimidine kinase (CTP)
   4-Amino-5-hydroxymethyl-2-methylpyrimidine + CTP -> 4-Amino-2-methyl-5-phosphomethylpyrimidine + CDP + H+  (cytosol)
   Genes: WP_037607625.1

7. Hydroxymethylpyrimidine kinase (UTP)
   4-Amino-5-hydroxymethyl-2-methylpyrimidine + UTP -> 4-Amino-2-methyl-5-phosphomethylpyrimidine + H+ + UDP  (cytosol)
   Genes: WP_037607625.1

8. Hydroxymethylpyrimidine kinase (GTP)
   4-Amino-5-hydroxymethyl-2-methylpyrimidine + GTP -> 4-Amino-2-methyl-5-phosphomethylpyrimidine + GDP + H+  (cytosol)
   Genes: WP_037607625.1

9. 2C-methyl-D-erythritol 2,4 cyclodiphosphate dehydratase
   2-C-methyl-D-erythritol 2,4-cyclodiphosphate + H+ + Ferredoxin (reduced form 4:2) -> 1-hydroxy-2-methyl-2-(E)-butenyl 4-diphosphate + H2O + Ferredoxin (oxidized form 4:2)  (cytosol)
   Genes: WP_037604572.1

10. Phosphopantothenate-cysteine ligase, EC 6.3.2.5
   D-4'-Phosphopantothenate + CTP + L-Cysteine -> N-((R)-4-Phosphopantothenoyl)-L-cysteine + CDP + H+ + Phosphate  (cytosol)
   Genes: WP_037606425.1

Genes: WP_051942740.1, WP_037608311.1, WP_037602392.1, WP_037608295.1, WP_084713218.1, WP_037607625.1, WP_037604572.1, WP_037606425.1

Subsystem: Vitamins and Cofactor Biosynthesis